CTP biosynthesis via de novo pathway in Streptococcus penaeicida

Class: Pyrimidine metabolism. Proteins placed by automatic annotation (unreviewed entries).

Sub-pathway: UDP from UMP (UMPK route)
Step 1 of 1: UMP kinase (EC 2.7.4.22). Genes: pyrH (AT575_06205, A0A2N8LBF0)
  UMP + ATP = UDP + ADP [RHEA:24400]

Sub-pathway: CTP from UDP
Step 2 of 2: CTP synthase (glutamine hydrolyzing) (EC 6.3.4.2). Genes: pyrG (AT575_07135, A0A2N8LB81)
  UTP + L-glutamine + ATP + H2O = CTP + L-glutamate + ADP + phosphate + 2 H(+) [RHEA:26426]
  UTP + NH4(+) + ATP = CTP + ADP + phosphate + 2 H(+) [RHEA:16597]
  L-glutamine + H2O = L-glutamate + NH4(+) [RHEA:15889]
